MapMan bin: Carbohydrate metabolism > mannose metabolism > phosphosugar phosphatase
Species: Musa acuminata
Database: MapMan bin assignment (PLAZA 5.0)
Identifier: 3.6.4
Parent bin: Carbohydrate metabolism > mannose metabolism

Genes assigned to this bin (3):
- Ma01_g18420
- Ma03_g13950
- Ma04_g21020
